# Protein modification > glycosylation > O-linked glycosylation > serine/threonine O-linked glycosylation > N-acetylglucosamine transferase (SEC)

Organism: Oryza sativa ssp. indica
Source: MapMan bin assignment (PLAZA 5.0)

Genes assigned to this bin (2):
- OsR498G0203840000.01
- OsR498G0102568000.01

Identifier: 18.1.2.2.2
Parent bin: Protein modification > glycosylation > O-linked glycosylation > serine/threonine O-linked glycosylation
